A KEGG organism pathway
Organism: Pontivivens nitratireducens (Prokaryotes > Bacteria > Alphaproteobacteria > Pontivivens)
Genes are placed on KEGG's reference pathway by orthology. The organism may not use every step.

## Reactions
  Succinate semialdehyde => Succinate. Succinate semialdehyde + NAD+ + H2O <=> Succinate + NADH + H+ (R00713, EC 1.2.1.16). Catalysed by succinate-semialdehyde dehydrogenase / glutarate-semialdehyde dehydrogenase: G8E03_02825, G8E03_11065.
  Succinate semialdehyde => Succinate. Succinate semialdehyde + NADP+ + H2O <=> Succinate + NADPH + H+ (R00714, EC 1.2.1.16, 1.2.1.79). Catalysed by succinate-semialdehyde dehydrogenase / glutarate-semialdehyde dehydrogenase: G8E03_02825, G8E03_11065.
  L-Glutamate <=> Ammonia + 2-Oxoglutarate. L-Glutamate + NAD+ + H2O <=> 2-Oxoglutarate + Ammonia + NADH + H+ (R00243, EC 1.4.1.3). Catalysed by glutamate dehydrogenase (NAD(P)+): G8E03_06340.
  L-Glutamate <=> Ammonia + 2-Oxoglutarate. L-Glutamate + NADP+ + H2O <=> 2-Oxoglutarate + Ammonia + NADPH + H+ (R00248, EC 1.4.1.13, 1.4.1.3). Catalysed by glutamate dehydrogenase (NAD(P)+): G8E03_06340; glutamate synthase (NADPH) large chain: gltB (G8E03_03130); glutamate synthase (NADPH) small chain: G8E03_03140.
  L-Glutamine + 2-Oxoglutarate => L-Glutamate. 2 L-Glutamate + NADP+ <=> L-Glutamine + 2-Oxoglutarate + NADPH + H+ (R00114, EC 1.4.1.13). Catalysed by glutamate synthase (NADPH) large chain: gltB; glutamate synthase (NADPH) small chain: G8E03_03140.
  L-Glutamate => L-Glutamine. ATP + L-Glutamate + Ammonia <=> ADP + Orthophosphate + L-Glutamine (R00253, EC 6.3.1.2). Catalysed by glutamine synthetase: G8E03_07045, G8E03_08875, glnA (G8E03_12025).
  L-Glutamine => Ammonia + L-Glutamate. L-Glutamine + H2O <=> L-Glutamate + Ammonia (R00256, EC 3.5.1.2, 6.3.5.5). Catalysed by glutaminase: G8E03_01205; carbamoyl-phosphate synthase large subunit: carB (G8E03_14700); carbamoyl-phosphate synthase small subunit: carA (G8E03_09770); phosphoribosylformylglycinamidine synthase subunit PurQ / glutaminase: purQ (G8E03_10295).
  L-Glutamine => Carbamoyl phosphate. 2 ATP + L-Glutamine + HCO3- + H2O <=> 2 ADP + Orthophosphate + L-Glutamate + Carbamoyl phosphate (R00575, EC 6.3.5.5). Catalysed by carbamoyl-phosphate synthase large subunit: carB; carbamoyl-phosphate synthase small subunit: carA.
  L-Glutamine => D-Glucosamine 6-phosphate. L-Glutamine + D-Fructose 6-phosphate <=> L-Glutamate + D-Glucosamine 6-phosphate (R00768, EC 2.6.1.16). Catalysed by glutamine---fructose-6-phosphate transaminase (isomerizing): glmS (G8E03_07885).
  L-Glutamine => 5-Phosphoribosylamine. 5-Phosphoribosylamine + Diphosphate + L-Glutamate <=> L-Glutamine + 5-Phospho-alpha-D-ribose 1-diphosphate + H2O (R01072, EC 2.4.2.14). Catalysed by amidophosphoribosyltransferase: G8E03_11675.
  (S)-1-Pyrroline-5-carboxylate <=> L-Glutamate. (S)-1-Pyrroline-5-carboxylate + NAD+ + 2 H2O <=> L-Glutamate + NADH + H+ (R00707, EC 1.2.1.88). Catalysed by RHH-type transcriptional regulator, proline utilization regulon repressor / proline dehydrogenase / delta 1-pyrroline-5-carboxylate dehydrogenase: putA (G8E03_13165).
  (S)-1-Pyrroline-5-carboxylate <=> L-Glutamate. (S)-1-Pyrroline-5-carboxylate + NADP+ + 2 H2O <=> L-Glutamate + NADPH + H+ (R00708, EC 1.2.1.88). Catalysed by RHH-type transcriptional regulator, proline utilization regulon repressor / proline dehydrogenase / delta 1-pyrroline-5-carboxylate dehydrogenase: putA.
  Pyruvate => L-Alanine. L-Alanine + NAD+ + H2O <=> Pyruvate + Ammonia + NADH + H+ (R00396, EC 1.4.1.1). Catalysed by alanine dehydrogenase: ald (G8E03_06025).
  L-Alanine => Pyruvate. L-Alanine + Glyoxylate <=> Pyruvate + Glycine (R00369, EC 2.6.1.44). Catalysed by alanine-glyoxylate transaminase / serine-glyoxylate transaminase / serine-pyruvate transaminase: G8E03_09270.
  L-Aspartate <=> Oxaloacetate. L-Aspartate + 2-Oxoglutarate <=> Oxaloacetate + L-Glutamate (R00355, EC 2.6.1.1). Catalysed by aspartate aminotransferase: G8E03_10670; aspartate aminotransferase: G8E03_07085.
  L-Aspartate => Oxaloacetate. L-Aspartate + H2O + Oxygen <=> Oxaloacetate + Ammonia + Hydrogen peroxide (R00357, EC 1.4.3.16). Catalysed by L-aspartate oxidase: G8E03_09465.
  L-Asparagine => L-Aspartate. L-Asparagine + H2O <=> L-Aspartate + Ammonia (R00485, EC 3.5.1.1). Catalysed by L-asparaginase: G8E03_08795.
  L-Aspartate => N6-(1,2-Dicarboxyethyl)-AMP. GTP + IMP + L-Aspartate <=> GDP + Orthophosphate + N6-(1,2-Dicarboxyethyl)-AMP (R01135, EC 6.3.4.4). Catalysed by adenylosuccinate synthase: G8E03_09405.
  N6-(1,2-Dicarboxyethyl)-AMP => Fumarate. N6-(1,2-Dicarboxyethyl)-AMP <=> Fumarate + AMP (R01083, EC 4.3.2.2). Catalysed by adenylosuccinate lyase: G8E03_10325.
  L-Aspartate => N-Carbamoyl-L-aspartate. Carbamoyl phosphate + L-Aspartate <=> Orthophosphate + N-Carbamoyl-L-aspartate (R01397, EC 2.1.3.2). Catalysed by aspartate carbamoyltransferase catalytic subunit: G8E03_03335.
  L-Aspartate => N-(L-Arginino)succinate. ATP + L-Citrulline + L-Aspartate <=> AMP + Diphosphate + N-(L-Arginino)succinate (R01954, EC 6.3.4.5). Catalysed by argininosuccinate synthase: G8E03_09180.
  N-(L-Arginino)succinate => Fumarate. N-(L-Arginino)succinate <=> Fumarate + L-Arginine (R01086, EC 4.3.2.1). Catalysed by argininosuccinate lyase: argH (G8E03_06175).

This pathway is Alanine, aspartate and glutamate metabolism - Pontivivens nitratireducens.
KEGG pathway mon00250
Class: Metabolism > Amino acid metabolism
